Organism: Daucus carota
Source: MapMan bin assignment (PLAZA 5.0)

Genes assigned to this bin (3):
- DCAR_009858
- DCAR_017620
- DCAR_023957

MapMan bin: Protein modification > phosphorylation > CMGC protein kinase superfamily > CDK protein kinase families > protein kinase (CDKB)
Identifier: 18.4.3.1.2
Parent bin: Protein modification > phosphorylation > CMGC protein kinase superfamily > CDK protein kinase families
